NAD(+) biosynthesis in Myroides guanonis

Class: Cofactor biosynthesis. Proteins placed by automatic annotation (unreviewed entries).

Sub-pathway: nicotinate D-ribonucleotide from nicotinate
Step 1 of 1: nicotinate phosphoribosyltransferase (EC 6.3.4.21). Genes: pncB (SAMN04487893_12022, A0A1I3UYM8)
  5-phospho-alpha-D-ribose 1-diphosphate + nicotinate + ATP + H2O = nicotinate beta-D-ribonucleotide + ADP + phosphate + diphosphate [RHEA:36163]

Sub-pathway: quinolinate from L-kynurenine
Step 2 of 3: kynureninase (EC 3.7.1.3). Genes: kynU (SAMN04487893_11174, A0A1I3SSR0)
  L-kynurenine + H2O = anthranilate + L-alanine + H(+) [RHEA:16813]
  3-hydroxy-L-kynurenine + H2O = 3-hydroxyanthranilate + L-alanine + H(+) [RHEA:25143]
Step 3 of 3: 3-hydroxyanthranilate 3,4-dioxygenase (EC 1.13.11.6). Genes: nbaC (SAMN04487893_102306, A0A1I3MXU8)
  3-hydroxyanthranilate + O2 = (2Z,4Z)-2-amino-3-carboxymuconate 6-semialdehyde [RHEA:17953]

Sub-pathway: nicotinate D-ribonucleotide from quinolinate
Step 1 of 1: nicotinate-nucleotide diphosphorylase (carboxylating) (EC 2.4.2.19). Genes: SAMN04487893_10382 (A0A1I3NG78)
  nicotinate beta-D-ribonucleotide + CO2 + diphosphate = quinolinate + 5-phospho-alpha-D-ribose 1-diphosphate + 2 H(+) [RHEA:12733]

Sub-pathway: deamido-NAD(+) from nicotinate D-ribonucleotide
Step 1 of 1: nicotinate-nucleotide adenylyltransferase (EC 2.7.7.18). Genes: nadD (SAMN04487893_10129, A0A1I3KQ12)
  nicotinate beta-D-ribonucleotide + ATP + H(+) = deamido-NAD(+) + diphosphate [RHEA:22860]

Sub-pathway: NAD(+) from deamido-NAD(+) (ammonia route)
Step 1 of 1: NAD(+) synthase (EC 6.3.1.5). Genes: SAMN04487893_11077 (A0A1I3SGT5)
  deamido-NAD(+) + NH4(+) + ATP = AMP + diphosphate + NAD(+) + H(+) [RHEA:21188]
